Glycine cleavage in alpha proteobacterium HIMB5

Genome GCA_000299095.1 (Alphaproteobacteria); 5 of 5 orthologous groups present.

- GcvP1, Glycine cleavage system protein P (pyridoxal-binding), N-terminal domain (COG0403; EC 1.4.4.2): HIMB5_00002540 (AFS47023.1, 956 aa)
  N(6)-[(R)-lipoyl]-L-lysyl-[glycine-cleavage complex H protein] + glycine + H(+) = N(6)-[(R)-S(8)-aminomethyldihydrolipoyl]-L-lysyl-[glycine-cleavage complex H protein] + CO2
- GcvP2, Glycine cleavage system protein P (pyridoxal-binding), C-terminal domain (COG1003; EC 1.4.4.2): HIMB5_00002540 (AFS47023.1, 956 aa)
  N(6)-[(R)-lipoyl]-L-lysyl-[glycine-cleavage complex H protein] + glycine + H(+) = N(6)-[(R)-S(8)-aminomethyldihydrolipoyl]-L-lysyl-[glycine-cleavage complex H protein] + CO2
- GcvT, Glycine cleavage system protein T (aminomethyltransferase) (COG0404; EC 2.1.2.10): HIMB5_00000090 (AFS46782.1, 368 aa), HIMB5_00002520 (AFS47021.1, 373 aa), HIMB5_00003950 (AFS47164.1, 814 aa), HIMB5_00004450 (AFS47213.1, 379 aa), HIMB5_00007240 (AFS47481.1, 1001 aa), HIMB5_00008670 (AFS47619.1, 809 aa), HIMB5_00008920 (AFS47644.1, 810 aa), HIMB5_00009100 (AFS47662.1, 452 aa), HIMB5_00009230 (AFS47675.1, 998 aa), HIMB5_00009420 (AFS47694.1, 778 aa)
  N(6)-[(R)-S(8)-aminomethyldihydrolipoyl]-L-lysyl-[protein] + (6S)-5,6,7,8-tetrahydrofolate = N(6)-[(R)-dihydrolipoyl]-L-lysyl-[protein] + (6R)-5,10-methylene-5,6,7,8-tetrahydrofolate + NH4(+)
- GcvH, Glycine cleavage system protein H (lipoate-binding) (COG0509): HIMB5_00002530 (AFS47022.1, 125 aa)
- Lpd, Dihydrolipoyl dehydrogenase (COG1249; EC 1.8.1.4): HIMB5_00000210 (AFS46794.1, 466 aa)
  N(6)-[(R)-dihydrolipoyl]-L-lysyl-[protein] + NAD(+) = N(6)-[(R)-lipoyl]-L-lysyl-[protein] + NADH + H(+)
